Organism: Sphingomonas leidyi. Proteins placed by automatic annotation (unreviewed entries).

Sub-pathway: L-seryl-tRNA(Sec) from L-serine and tRNA(Sec)
Step 1 of 1: serine--tRNA ligase (EC 6.1.1.11). Genes: serS (FHR20_001094, A0A7X5UXV5)
  tRNA(Sec) + L-serine + ATP = L-seryl-tRNA(Sec) + AMP + diphosphate + H(+) [RHEA:42580]
  tRNA(Ser) + L-serine + ATP = L-seryl-tRNA(Ser) + AMP + diphosphate + H(+) [RHEA:12292]

Pathway: selenocysteinyl-tRNA(Sec) biosynthesis (aminoacyl-trna biosynthesis) in Sphingomonas leidyi.
